Organism: Dissulfurirhabdus thermomarina. Proteins placed by automatic annotation (unreviewed entries).

Sub-pathway: 2-hydroxy-3-oxobutyl phosphate from D-ribulose 5-phosphate
Step 1 of 1: 3,4-dihydroxy-2-butanone-4-phosphate synthase (EC 4.1.99.12); GTP cyclohydrolase II (EC 3.5.4.25). Genes: ribBA (G3N55_09400, A0A6N9TX51)
  D-ribulose 5-phosphate = (2S)-2-hydroxy-3-oxobutyl phosphate + formate + H(+) [RHEA:18457]
  GTP + 4 H2O = 2,5-diamino-6-hydroxy-4-(5-phosphoribosylamino)-pyrimidine + formate + 2 phosphate + 3 H(+) [RHEA:23704]

Sub-pathway: riboflavin from 2-hydroxy-3-oxobutyl phosphate and 5-amino-6-(D-ribitylamino)uracil
Step 1 of 2: 6,7-dimethyl-8-ribityllumazine synthase (EC 2.5.1.78). Genes: ribH (G3N55_09395, A0A6N9TP64)
  (2S)-2-hydroxy-3-oxobutyl phosphate + 5-amino-6-(D-ribitylamino)uracil = 6,7-dimethyl-8-(1-D-ribityl)lumazine + phosphate + 2 H2O + H(+) [RHEA:26152]

Not placed at a step:
Other members. Genes: ribD (G3N55_12600, A0A6N9TQX5)

Pathway: riboflavin biosynthesis (cofactor biosynthesis) in Dissulfurirhabdus thermomarina.
